Pathway: Xylene degradation - Chromobacterium subtsugae
KEGG pathway csut00622
Organism: Chromobacterium subtsugae (Prokaryotes > Bacteria > Betaproteobacteria > Chromobacterium)
The steps and any description are KEGG's general ones. This genome's genes are matched to them by orthology.
Only part of this genome's gene assignments is listed here.
Class: Metabolism > Xenobiotics biodegradation and metabolism

Reactions
- 4-Methylcatechol => 2-Hydroxy-5-methyl-cis,cis-muconic semialdehyde. 4-Methylcatechol + Oxygen <=> 2-Hydroxy-5-methyl-cis,cis-muconic semialdehyde (R05295, EC 1.13.11.2). Catalysed by catechol 2,3-dioxygenase: U6115_10305.
- 2,3-Dihydroxytoluene => 2-Hydroxy-6-keto-2,4-heptadienoate. 2,3-Dihydroxytoluene + Oxygen <=> 2-Hydroxy-6-keto-2,4-heptadienoate (R04089, EC 1.13.11.2). Catalysed by catechol 2,3-dioxygenase: U6115_10305.
